Target: Prr5
Organism: Rattus norvegicus (translated from human by orthology)
Identifier: Q5FVG6
Protein name: Proline-rich protein 5

Regulation collected from pathway and interaction resources:
- Prkca acts on Prr5 [ACSN; PMID 18851840, 20027184, 21474067]
- Signalling regulators without a cited paper, each acts on Prr5: Chek1 [PhosphoSite, iPTMnet]
- Signalling regulators without a cited paper, each activates Prr5: Tsc1, Tsc2 [Wang]
- Zfp263 regulates transcription of Prr5 [PAZAR, ReMap, DoRothEA confidence B; PMID 19887448]
- Phosphorylation at Ser241 by Chek1 [PhosphoSite]
- Binding partners, no direction known: Dlg1 [HINT, IntAct; PMID 24550280, 30126976]; Mapkap1 [InnateDB, Wang; PMID 17461779]; Mlst8 [InnateDB, Wang; PMID 17461779]; Mtor [InnateDB, Wang; PMID 17461779, 17599906]; Rictor [InnateDB, KEGG, Wang; PMID 17461779, 17599906, 18925875]